Glycerolipid metabolism - Geomonas paludis
KEGG pathway gpl00561
Organism: Geomonas paludis (Prokaryotes > Bacteria > Thermodesulfobacteriota > Geomonas)
Genes are placed on KEGG's reference pathway by orthology. The organism may not use every step.
Class: Metabolism > Lipid metabolism

## Reactions
  1-Acyl-sn-glycerol 3-phosphate => Phosphatidate. Phosphatidate + CoA <=> 1-Acyl-sn-glycerol 3-phosphate + Acyl-CoA (R02241, EC 2.3.1.51). Catalysed by 1-acyl-sn-glycerol-3-phosphate acyltransferase: M1B72_00540, M1B72_12310, M1B72_21830.
  Glycerol => sn-Glycerol 3-phosphate. ATP + Glycerol <=> ADP + sn-Glycerol 3-phosphate (R00847, EC 2.7.1.30). Catalysed by glycerol kinase: glpK (M1B72_17160).
  Acyl phosphate + sn-Glycerol 3-phosphate => 1-Acyl-sn-glycerol 3-phosphate. Acyl phosphate + sn-Glycerol 3-phosphate <=> 1-Acyl-sn-glycerol 3-phosphate + Orthophosphate (R12241, EC 2.3.1.275). Catalysed by acyl phosphate:glycerol-3-phosphate acyltransferase: plsY (M1B72_18830).
  1,2-Diacyl-sn-glycerol => Phosphatidate. ATP + 1,2-Diacyl-sn-glycerol <=> ADP + Phosphatidate (R02240, EC 2.7.1.107). Catalysed by diacylglycerol kinase (ATP): M1B72_17380.
  D-Glycerate => 2-Phospho-D-glycerate. D-Glycerate + ATP <=> 2-Phospho-D-glycerate + ADP (R08572, EC 2.7.1.165). Catalysed by glycerate 2-kinase: M1B72_02525.
  Glycerol <=> D-Glyceraldehyde. Glycerol + NADP+ <=> D-Glyceraldehyde + NADPH + H+ (R01041, EC 1.1.1.2). Catalysed by alcohol dehydrogenase (NADP+): M1B72_19725.
  Acyl-[acyl-carrier protein] => Acyl phosphate. Acyl-[acyl-carrier protein] + Orthophosphate <=> Acyl phosphate + Acyl-carrier protein (R12240, EC 2.3.1.274). Catalysed by phosphate acyltransferase: plsX (M1B72_15660).
